Chorismate biosynthesis in Actinomadura coerulea

Class: Metabolic intermediate biosynthesis. Proteins placed by automatic annotation (unreviewed entries).

Sub-pathway: chorismate from D-erythrose 4-phosphate and phosphoenolpyruvate
Step 1 of 7: 3-deoxy-7-phosphoheptulonate synthase (EC 2.5.1.54). Genes: BKA00_001253 (A0A7X0KXP0)
  D-erythrose 4-phosphate + phosphoenolpyruvate + H2O = 7-phospho-2-dehydro-3-deoxy-D-arabino-heptonate + phosphate [RHEA:14717]
Step 2 of 7: 3-dehydroquinate synthase (EC 4.2.3.4). Genes: aroB (BKA00_000727, A0A7X0KWZ7)
  7-phospho-2-dehydro-3-deoxy-D-arabino-heptonate = 3-dehydroquinate + phosphate [RHEA:21968]
Step 3 of 7: 3-dehydroquinate dehydratase (EC 4.2.1.10). Genes: aroQ (BKA00_000728, A0A7X0KX62)
  3-dehydroquinate = 3-dehydroshikimate + H2O [RHEA:21096]
Step 5 of 7: shikimate kinase (EC 2.7.1.71). Genes: aroK (BKA00_000726, A0A7X0KWZ8)
  shikimate + ATP = 3-phosphoshikimate + ADP + H(+) [RHEA:13121]
Step 6 of 7: 3-phosphoshikimate 1-carboxyvinyltransferase (EC 2.5.1.19). Genes: aroA (BKA00_007375, A0A7X0G6R8)
  3-phosphoshikimate + phosphoenolpyruvate = 5-O-(1-carboxyvinyl)-3-phosphoshikimate + phosphate [RHEA:21256]
Step 7 of 7: chorismate synthase (EC 4.2.3.5). Genes: aroC (BKA00_000725, A0A7X0KWZ9)
  5-O-(1-carboxyvinyl)-3-phosphoshikimate = chorismate + phosphate [RHEA:21020]
